Vancomycin resistance - Imperialibacter roseus
KEGG pathway iro01502
Organism: Imperialibacter roseus (Prokaryotes > Bacteria > Bacteroidota > Imperialibacter)
Genes are placed on KEGG's reference pathway by orthology. The organism may not use every step.
Only part of this genome's gene assignments is listed here.
Class: Human Diseases > Drug resistance: antimicrobial

## Genes
* mraY (RT717_17665): phospho-N-acetylmuramoyl-pentapeptide-transferase [K01000; EC 2.7.8.13]
* alr (RT717_03100): alanine racemase [K01775; EC 5.1.1.1]
* alr (RT717_13875): alanine racemase [K01775; EC 5.1.1.1]
* murF (RT717_27805): UDP-N-acetylmuramoyl-tripeptide--D-alanyl-D-alanine ligase [K01929; EC 6.3.2.10]
* RT717_16835: M15 family metallopeptidase [K08641; EC 3.4.13.22]
